# Cell wall organisation > cutin and suberin > cuticular lipid formation > alkane-forming pathway > CER1-CER3 alkane-forming complex > electron supply module > electron shuttle hemoprotein (Cyt-b5)

Organism: Chenopodium quinoa
Source: MapMan bin assignment (MapMan store resource 546)

Genes assigned to this bin (8):
aur62035589-ra, aur62007896-ra, aur62031798-ra, aur62003079-ra, aur62008912-ra, aur62004536-ra, aur62022718-ra, aur62006039-ra

Identifier: 21.9.1.7.1.3.2
Parent bin: Cell wall organisation > cutin and suberin > cuticular lipid formation > alkane-forming pathway > CER1-CER3 alkane-forming complex > electron supply module
